# VANGL2
Organism: Sus scrofa

Ligands in cell-cell communication lists:
WNT5A: listed by ConnectomeDB2025; inferred from the human pair; PMID 21316585